Pyrimidine degradation in Candidatus Saccharibacteria bacterium RAAC3 TM7 1

Genome GCA_000503915.1 (Other_Bacteria); 1 of 7 orthologous groups present.

- RidA, Enamine deaminase RidA (COG0251; EC 3.5.99.10): RAAC3_TM7C00001G0603 (AHB42449.1, 125 aa)
  (1) 2-iminobutanoate + H2O = 2-oxobutanoate + NH4(+). (2) 2-iminopropanoate + H2O = pyruvate + NH4(+)
Not found in this genome: SsuD (COG2141), PncA (COG1335), NfnB (COG0778), YdfG (COG4221), RutF (COG1853), UraA (COG2233)
